Glycolysis in Fluviicola taffensis DSM 16823

Class: Carbohydrate degradation. Proteins placed by automatic annotation (unreviewed entries).

Sub-pathway: D-glyceraldehyde 3-phosphate and glycerone phosphate from D-glucose
Step 3 of 4: 6-phosphofructokinase (EC 2.7.1.11). Genes: pfkA (Fluta_2495, F2IDT8)
  beta-D-fructose 6-phosphate + ATP = beta-D-fructose 1,6-bisphosphate + ADP + H(+) [RHEA:16109]
Step 4 of 4: fructose-bisphosphate aldolase (EC 4.1.2.13). Genes: Fluta_2370 (F2ICB0)
  beta-D-fructose 1,6-bisphosphate = D-glyceraldehyde 3-phosphate + dihydroxyacetone phosphate [RHEA:14729]

Sub-pathway: D-glyceraldehyde 3-phosphate from glycerone phosphate
Step 1 of 1: triose-phosphate isomerase (EC 5.3.1.1). Genes: tpiA (Fluta_3169, F2I9G2)
  D-glyceraldehyde 3-phosphate = dihydroxyacetone phosphate [RHEA:18585]

Sub-pathway: pyruvate from D-glyceraldehyde 3-phosphate
Step 2 of 5: phosphoglycerate kinase (EC 2.7.2.3). Genes: pgk (Fluta_1469, F2IED9)
  (2R)-3-phosphoglycerate + ATP = (2R)-3-phospho-glyceroyl phosphate + ADP [RHEA:14801]
Step 3 of 5: phosphoglycerate mutase (2,3-diphosphoglycerate-dependent) (EC 5.4.2.11); phosphoglycerate mutase (2,3-diphosphoglycerate-independent) (EC 5.4.2.12). Genes: gpmI (Fluta_2009, F2IK92)
  (2R)-2-phosphoglycerate = (2R)-3-phosphoglycerate [RHEA:15901]
Step 4 of 5: phosphopyruvate hydratase (EC 4.2.1.11). Genes: eno (Fluta_0750, F2II54)
  (2R)-2-phosphoglycerate = phosphoenolpyruvate + H2O [RHEA:10164]
Step 5 of 5: pyruvate kinase (EC 2.7.1.40). Genes: Fluta_1910 (F2IJ39)
  pyruvate + ATP = phosphoenolpyruvate + ADP + H(+) [RHEA:18157]
